(S)-allantoin degradation in Zostera marina

Class: Nitrogen metabolism. Proteins placed by automatic annotation (unreviewed entries).

Sub-pathway: allantoate from (S)-allantoin
Step 1 of 1: allantoinase (EC 3.5.2.5). Genes: ZOSMA_21G00600 (A0A0K9PJS3)
  (S)-allantoin + H2O = allantoate + H(+) [RHEA:17029]
